Toluene degradation - Microbacterium aurantiacum
KEGG pathway mcw00623
Organism: Microbacterium aurantiacum (Prokaryotes > Bacteria > Actinomycetota > Microbacterium)
The steps and any description are KEGG's general ones. This genome's genes are matched to them by orthology.
Only part of this genome's gene assignments is listed here.
Class: Metabolism > Xenobiotics biodegradation and metabolism

[Reactions]
  3-Cresol => 2,3-Dihydroxytoluene. 3-Cresol + Oxygen + NADPH + H+ <=> 2,3-Dihydroxytoluene + NADP+ + H2O (R03566, EC 1.14.13.7). Catalysed by phenol 2-monooxygenase (NADPH): A8L33_07045.
